# Gap junction - Monodelphis domestica (gray short-tailed opossum)
KEGG pathway mdo04540
Organism: Monodelphis domestica (gray short-tailed opossum) (Eukaryotes > Animals > Mammals > Didelphimorphia)
Genes are placed on KEGG's reference pathway by orthology. The organism may not use every step.
Class: Cellular Processes > Cellular community - eukaryotes

Gap junctions contain intercellular channels that allow direct communication between the cytosolic compartments of adjacent cells. Each gap junction channel is formed by docking of two 'hemichannels', each containing six connexins, contributed by each neighboring cell. These channels permit the direct transfer of small molecules including ions, amino acids, nucleotides, second messengers and other metabolites between adjacent cells. Gap junctional communication is essential for many physiological events, including embryonic development, electrical coupling, metabolic transport, apoptosis, and tissue homeostasis. Communication through Gap Junction is sensitive to a variety of stimuli, including changes in the level of intracellular Ca2+, pH, transjunctional applied voltage and phosphorylation/dephosphorylation processes. This figure represents the possible activation routes of different protein kinases involved in Cx43 and Cx36 phosphorylation.

Interactions and regulation (reference wiring, genes placed by orthology):
- LPAR1/103103209 [LPAR1] is linked to 1-Acyl-sn-glycerol 3-phosphate (relation type not given).
- LPAR1/103103209 [LPAR1] activates GNAI1/GNAI3/GNAI2.
- GNAI1/GNAI3/GNAI2 activates HRAS group (HRAS, KRAS, NRAS, 100022523 [NRAS]).
- HRAS group activates RAF1.
- RAF1 activates MAP2K1/MAP2K2.
- MAP2K1/MAP2K2 activates MAPK3/MAPK1.
- MAPK3/MAPK1 inhibits GJA1/GJD2 by phosphorylation.
- GJA1/GJD2 binds GJA1/GJD2 and TJP1.
- GJA1 binds GJA1.
- EGF group (EGF, PDGFA, PDGFB, PDGFD, PDGFC) activates EGFR/PDGFRA/PDGFRB.
- EGFR/PDGFRA/PDGFRB activates GRB2 and SRC.
- GRB2 activates SOS2/SOS1.
- SOS2/SOS1 activates HRAS group.
- SRC activates MAP3K2.
- SRC acts indirectly on GJA1/GJD2.
- MAP3K2 activates MAP2K5.
- MAP2K5 activates MAPK7.
- MAPK7 inhibits GJA1/GJD2 by phosphorylation.
- CSNK1D activates GJA1 by phosphorylation.
- GJA1 binds TUBA4A group (TUBA4A, TUBA1B, TUBA1A, TUBA8, TUBA3E, 100010481 [TUBA], 100015203 [TUBA]) and TUBB6 group (TUBB6, TUBB4B, TUBB2B, TUBB2A, TUBB, TUBB4A, TUBB1, TUBB3, 100024672 [TUBB]).
- ADRB1 is linked to L-Noradrenaline (relation type not given).
- ADRB1 activates GNAS/100029582 [GNAS].
- GNAS/100029582 [GNAS] activates ADCY1 group (ADCY1, ADCY2, ADCY3, ADCY4, ADCY5, ADCY7, ADCY8, ADCY9).
- ADCY1 group is linked to PRKACB/PRKACA/100032298 [PKA] via 3',5'-Cyclic AMP.
- PRKACB/PRKACA/100032298 [PKA] acts indirectly on GJA1/GJD2.
- CDK1 inhibits GJA1/GJD2 by phosphorylation.
- DRD1 is linked to Dopamine (relation type not given).
- DRD1 activates GNAS/100029582 [GNAS].
- DRD2 is linked to Dopamine (relation type not given).
- DRD2 activates GNAI1/GNAI3/GNAI2.
- GNAI1/GNAI3/GNAI2 inhibits ADCY1 group.
- HTR2C/HTR2B/HTR2A is linked to Serotonin (relation type not given).
- HTR2C/HTR2B/HTR2A activates GNAQ/GNA11.
- GNAQ/GNA11 activates PLCB3 group (PLCB3, PLCB1, PLCB2, PLCB4).
- PLCB3 group is linked to PRKCA/PRKCB via Diacylglycerol.
- PLCB3 group is linked to ITPR1/ITPR2/ITPR3 via D-myo-Inositol 1,4,5-trisphosphate.
- PRKCA/PRKCB acts indirectly on GJA1/GJD2.
- ITPR1/ITPR2/ITPR3 is linked to PRKCA/PRKCB via Calcium cation.
- GRM1/GRM5 is linked to L-Glutamate (relation type not given).
- GRM1/GRM5 activates GNAQ/GNA11.
- GUCY1A1 group (GUCY1A1, GUCY1A2, GUCY1B1, 100028289 [GUCY1B]) is linked to PRKG1/PRKG2 via 3',5'-Cyclic GMP.
- GUCY1A1 group is linked to Nitric oxide (relation type not given).
- PRKG1/PRKG2 acts indirectly on GJA1/GJD2.

Genes:
- GNA11 (100009763): G protein subunit alpha 11 [K04635]
- GRM5 (100009917): glutamate metabotropic receptor 5 [K04604]
- ITPR2 (100010212): inositol 1,4,5-trisphosphate receptor type 2 [K04959]
- TUBA4A (100010238): tubulin alpha-4A chain [K07374]
- TUBA1B (100010347): tubulin alpha 1b [K07374]
- TUBA1A (100010436): tubulin alpha-1 chain [K07374]
- 100010481: tubulin alpha-1D chain [K07374]
- HTR2C (100011052): 5-hydroxytryptamine receptor 2C [K04157]
- PRKACB (100011211): protein kinase cAMP-activated catalytic subunit beta [K04345; EC 2.7.11.11]
- PDGFD (100011261): platelet derived growth factor [K05450]
- GNAQ (100011605): G protein subunit alpha q [K04634]
- PDGFB (100012899): platelet derived growth factor subunit [K17386]
- MAPK3 (100012916): mitogen-activated protein kinase 3 [K04371; EC 2.7.11.24]
- GNAI1 (100013052): G protein subunit alpha i1 [K04630]
- PDGFRA (100013088): platelet derived growth factor receptor alpha [K04363; EC 2.7.10.1]
- ADCY2 (100013164): adenylate cyclase 2 [K08042; EC 4.6.1.1]
- ITPR1 (100013305): inositol 1,4,5-trisphosphate receptor type 1 [K04958]
- PRKCB (100013346): protein kinase [K19662; EC 2.7.11.13]
- ADCY7 (100013823): adenylate cyclase 7 [K08047; EC 4.6.1.1]
- ADCY9 (100013831): adenylate cyclase 9 [K08049; EC 4.6.1.1]
- TUBB6 (100014040): tubulin beta 6 class V [K07375]
- PRKG2 (100014568): protein kinase, cGMP-dependent, type II [K19477; EC 2.7.11.12]
- HTR2B (100014874): 5-hydroxytryptamine receptor 2B [K04157]
- 100015203: tubulin alpha-8 chain [K07374]
- RAF1 (100015410): Raf-1 proto-oncogene, serine/threonine kinase [K04366; EC 2.7.11.1]
- MAPK7 (100016316): mitogen-activated protein kinase 7 [K04464; EC 2.7.11.24]
- LPAR1 (100016607): lysophosphatidic acid receptor 1 [K04289]
- GUCY1A1 (100017038): guanylate cyclase 1 soluble subunit alpha [K12318; EC 4.6.1.2]
- MAP2K2 (100018044): mitogen-activated protein kinase kinase 2 [K04369; EC 2.7.12.2]
- TUBB4B (100018067): tubulin beta 4B class IVb [K07375]
- MAP2K1 (100018410): mitogen-activated protein kinase kinase 1 [K04368; EC 2.7.12.2]
- CDK1 (100019039): cyclin dependent kinase 1 [K02087; EC 2.7.11.22, 2.7.11.23]
- ADCY5 (100019274): adenylate cyclase 5 [K08045; EC 4.6.1.1]
- PDGFA (100020951): platelet derived growth factor subunit [K04359]
- TUBB2B (100021036): tubulin beta 2B class IIb [K07375]
- TUBB2A (100021064): tubulin beta-2A chain [K07375]
- TJP1 (100021326): tight junction protein 1 [K05701]
- GNAS (100021523): GNAS complex locus [K04632]
- TUBA8 (100022210): tubulin alpha 8 [K07374]
- 100022523: GTPase NRas-like [K07828]
- TUBB (100022562): tubulin beta class I [K07375]
- GRB2 (100022894): growth factor receptor bound protein 2 [K04364]
- PRKG1 (100023016): protein kinase, cGMP-dependent, type I [K07376; EC 2.7.11.12]
- PDGFC (100023701): platelet derived growth factor [K05450]
- GJA1 (100023769): gap junction protein alpha 1 [K07372]
- GUCY1B1 (100024008): guanylate cyclase 1 soluble subunit beta [K12319; EC 4.6.1.2]
- 100024672: tubulin beta chain-like [K07375]
- PRKCA (100024674): protein kinase [K02677; EC 2.7.11.13]
- ADCY3 (100025332): adenylate cyclase 3 [K08043; EC 4.6.1.1]
- MAP2K5 (100025486): mitogen-activated protein kinase kinase 5 [K04463; EC 2.7.12.2]
- ITPR3 (100025596): inositol 1,4,5-trisphosphate receptor type 3 [K04960]
- TUBA3E (100025645): tubulin alpha 3e [K07374]
- TUBB4A (100025951): tubulin beta 4A class IVa [K07375]
- DRD2 (100026172): dopamine receptor D2 [K04145]
- ADCY8 (100026554): adenylate cyclase 8 [K08048; EC 4.6.1.1]
- GRM1 (100026724): glutamate metabotropic receptor 1 [K04603]
- MAP3K2 (100026735): mitogen-activated protein kinase kinase kinase 2 [K04420; EC 2.7.11.25]
- DRD1 (100026854): dopamine receptor D1 [K04144]
- PRKACA (100026861): protein kinase cAMP-activated catalytic subunit alpha [K04345; EC 2.7.11.11]
- GUCY1A2 (100027037): guanylate cyclase 1 soluble subunit alpha 2 [K12318; EC 4.6.1.2]
- TUBB1 (100027039): tubulin beta 1 class VI [K07375]
- ADRB1 (100027410): adrenoceptor beta 1 [K04141]
- TUBB3 (100027632): tubulin beta 3 class III [K07375]
- MAPK1 (100028096): mitogen-activated protein kinase 1 [K04371; EC 2.7.11.24]
- 100028289: guanylate cyclase soluble subunit beta-2-like [K12319; EC 4.6.1.2]
- PDGFRB (100028943): platelet derived growth factor receptor beta [K05089; EC 2.7.10.1]
- HTR2A (100029146): 5-hydroxytryptamine receptor 2A [K04157]
- SOS2 (100029256): SOS Ras/Rho guanine nucleotide exchange factor 2 [K03099]
- SRC (100029391): SRC proto-oncogene, non-receptor tyrosine kinase [K05704; EC 2.7.10.2]
- 100029582: guanine nucleotide-binding protein G(s) subunit alpha [K04632]
- EGFR (100029625): epidermal growth factor receptor [K04361; EC 2.7.10.1]
- CSNK1D (100029699): casein kinase 1 delta [K08959; EC 2.7.11.1]
- GNAI3 (100030095): G protein subunit alpha i3 [K04630]
- ADCY1 (100030463): adenylate cyclase 1 [K08041; EC 4.6.1.1]
- ADCY4 (100030872): adenylate cyclase 4 [K08044; EC 4.6.1.1]
- PLCB3 (100031263): phospholipase [K05858; EC 3.1.4.11]
- GJD2 (100031619): gap junction protein delta 2 [K07373]
- PLCB1 (100031660): phospholipase [K05858; EC 3.1.4.11]
- PLCB2 (100031869): phospholipase [K05858; EC 3.1.4.11]
- 100032298: cAMP-dependent protein kinase catalytic subunit alpha [K04345; EC 2.7.11.11]
- HRAS (100032921): HRas proto-oncogene, GTPase [K02833]
- GNAI2 (100032986): G protein subunit alpha i2 [K04630]
- PLCB4 (100033281): phospholipase [K05858; EC 3.1.4.11]
- SOS1 (100618058): SOS Ras/Rac guanine nucleotide exchange factor 1 [K03099]
- EGF (100619143): epidermal growth factor [K04357]
- 103103209: lysophosphatidic acid receptor 1-A-like [K04289]
- KRAS (554186): KRAS proto-oncogene, GTPase [K07827]
- NRAS (554197): neuroblastoma RAS viral oncogene homolog [K07828]

Compounds on the reference map, across all species:
L-Glutamate; Calcium cation; Diacylglycerol; Nitric oxide; L-Noradrenaline; 3',5'-Cyclic AMP; 1-Acyl-sn-glycerol 3-phosphate; Serotonin; 3',5'-Cyclic GMP; D-myo-Inositol 1,4,5-trisphosphate; Dopamine

Related pathways:
- MAPK signaling pathway; Calcium signaling pathway; Cytokine-cytokine receptor interaction; Phosphatidylinositol signaling system; Neuroactive ligand-receptor interaction
